One subsystem of EMBL GEMs Saccharothrix syringae NRRL B 16468, a genome-scale metabolic model of Saccharothrix syringae NRRL B 16468: 4 reactions and 6 genes.
The model file names no subsystems; reactions are grouped by the subsystem or pathway that their identifiers have in BiGG, VMH, KEGG or MetaCyc, so a group may be only a fragment of its pathway.

1. Glycine C acetyltransferase  irreversible, EC 2.3.1.37
   L-2-Amino-3-oxobutanoate + Coenzyme A -> Acetyl-CoA + Glycine  (cytosol)
   Genes: WP_033428212.1

2. HSDx, EC 1.1.1.3
   L-Homoserine + Nicotinamide adenine dinucleotide <-> L-Aspartate 4-semialdehyde + H+ + Nicotinamide adenine dinucleotide - reduced  (cytosol)
   Genes: WP_033432797.1

3. L-allo-Threonine Aldolase, EC 4.1.2.5
   L-Allo-threonine -> Acetaldehyde + Glycine  (cytosol)
   Genes: WP_033428353.1 or WP_033431109.1 or WP_033431125.1

4. Threonine aldolase, EC 4.1.2.5
   L-Threonine -> Acetaldehyde + Glycine  (cytosol)
   Genes: WP_033428353.1 or WP_033431109.1 or WP_033431125.1 or WP_033433132.1

Genes: WP_033428212.1, WP_033432797.1, WP_033428353.1, WP_033431109.1, WP_033431125.1, WP_033433132.1

Subsystem: Glycine, serine, alanine, and threonine metabolism